A KEGG organism pathway
Organism: Ornithorhynchus anatinus (platypus) (Eukaryotes > Animals > Mammals > Monotremata)
The steps and any description are KEGG's general ones. This genome's genes are matched to them by orthology.

## Reaction sequence 1
1) L-Lysine => N6-(L-1,3-Dicarboxypropyl)-L-lysine. N6-(L-1,3-Dicarboxypropyl)-L-lysine + NADP+ + H2O <=> L-Lysine + 2-Oxoglutarate + NADPH + H+ (R00716, EC 1.5.1.8). Catalysed by alpha-aminoadipic semialdehyde synthase: AASS (100076030).
2) N6-(L-1,3-Dicarboxypropyl)-L-lysine <=> L-2-Aminoadipate 6-semialdehyde. N6-(L-1,3-Dicarboxypropyl)-L-lysine + NAD+ + H2O <=> L-Glutamate + L-2-Aminoadipate 6-semialdehyde + NADH + H+ (R02313, EC 1.5.1.9). Catalysed by alpha-aminoadipic semialdehyde synthase: AASS.
3) L-2-Aminoadipate 6-semialdehyde => L-2-Aminoadipate. L-2-Aminoadipate 6-semialdehyde + NAD+ + H2O <=> L-2-Aminoadipate + NADH + H+ (R03102, EC 1.2.1.31). Catalysed by aldehyde dehydrogenase family 7 member A1: ALDH7A1 (100074256). Alternatively: L-2-Aminoadipate 6-semialdehyde + NADP+ + H2O <=> L-2-Aminoadipate + NADPH + H+ (R03103, EC 1.2.1.31). Catalysed by aldehyde dehydrogenase family 7 member A1: ALDH7A1.
4) L-2-Aminoadipate <=> 2-Oxoadipate. L-2-Aminoadipate + 2-Oxoglutarate <=> 2-Oxoadipate + L-Glutamate (R01939, EC 2.6.1.39). Catalysed by kynurenine/2-aminoadipate aminotransferase: AADAT (100076580).
5) 2-Oxoadipate + Enzyme N6-(lipoyl)lysine => [Dihydrolipoyllysine-residue succinyltransferase] S-glutaryldihydrolipoyllysine. 2-Oxoadipate + Enzyme N6-(lipoyl)lysine <=> [Dihydrolipoyllysine-residue succinyltransferase] S-glutaryldihydrolipoyllysine + CO2 (R01940, EC 1.2.4.-). Catalysed by 2-oxoadipate dehydrogenase E1 component: DHTKD1 (100085444). Alternatively: 2-Oxoadipate + Thiamin diphosphate <=> 4-Carboxy-1-hydroxybutyryl-ThPP + CO2 (R13166, EC 1.2.4.-). Catalysed by 2-oxoadipate dehydrogenase E1 component: DHTKD1. Then: 4-Carboxy-1-hydroxybutyryl-ThPP + Enzyme N6-(lipoyl)lysine <=> [Dihydrolipoyllysine-residue succinyltransferase] S-glutaryldihydrolipoyllysine + Thiamin diphosphate (R13167, EC 1.2.4.-). Catalysed by 2-oxoadipate dehydrogenase E1 component: DHTKD1.
6) [Dihydrolipoyllysine-residue succinyltransferase] S-glutaryldihydrolipoyllysine => Glutaryl-CoA. Glutaryl-CoA + Enzyme N6-(dihydrolipoyl)lysine <=> CoA + [Dihydrolipoyllysine-residue succinyltransferase] S-glutaryldihydrolipoyllysine (R02571, EC 2.3.1.61). Catalysed by 2-oxoglutarate dehydrogenase E2 component (dihydrolipoamide succinyltransferase): DLST (100084647).
* Alternative to steps 5-6: 2-Oxoadipate => Glutaryl-CoA. 2-Oxoadipate + CoA + NAD+ <=> Glutaryl-CoA + CO2 + NADH + H+ (R01933, EC 1.2.1.-). Catalysed by dihydrolipoyl dehydrogenase: DLD (100078688); 2-oxoglutarate dehydrogenase E2 component (dihydrolipoamide succinyltransferase): DLST; 2-oxoadipate dehydrogenase E1 component: DHTKD1.
7) New starting compound: Enzyme N6-(dihydrolipoyl)lysine => Enzyme N6-(lipoyl)lysine. Enzyme N6-(dihydrolipoyl)lysine + NAD+ <=> Enzyme N6-(lipoyl)lysine + NADH + H+ (R07618, EC 1.8.1.4). Catalysed by dihydrolipoyl dehydrogenase: DLD.
8) From the product of step 6: Glutaryl-CoA => Crotonoyl-CoA. Glutaryl-CoA + Electron-transferring flavoprotein <=> Crotonoyl-CoA + Reduced electron-transferring flavoprotein + CO2 (R02488, EC 1.3.8.6). Catalysed by glutaryl-CoA dehydrogenase: GCDH (100079305).
9) Crotonoyl-CoA => (S)-3-Hydroxybutanoyl-CoA. (S)-3-Hydroxybutanoyl-CoA <=> Crotonoyl-CoA + H2O (R03026, EC 4.2.1.17). Catalysed by enoyl-CoA hydratase: ECHS1 (100082869); enoyl-CoA hydratase / 3-hydroxyacyl-CoA dehydrogenase / 3,2-trans-enoyl-CoA isomerase: EHHADH (100082172); enoyl-CoA hydratase / long-chain 3-hydroxyacyl-CoA dehydrogenase: HADHA (100077524).
10) (S)-3-Hydroxybutanoyl-CoA <=> Acetoacetyl-CoA. (S)-3-Hydroxybutanoyl-CoA + NAD+ <=> Acetoacetyl-CoA + NADH + H+ (R01975, EC 1.1.1.35). Catalysed by 3-hydroxyacyl-CoA dehydrogenase: HADH (100080904); enoyl-CoA hydratase / 3-hydroxyacyl-CoA dehydrogenase / 3,2-trans-enoyl-CoA isomerase: EHHADH.

## Further reactions
* Acetoacetyl-CoA => Acetyl-CoA. 2 Acetyl-CoA <=> CoA + Acetoacetyl-CoA (R00238, EC 2.3.1.9). Catalysed by acetyl-CoA C-acetyltransferase: ACAT1 (100077367), ACAT2 (100078952).
* L-Pipecolate => (S)-2,3,4,5-Tetrahydropyridine-2-carboxylate. L-Pipecolate + Oxygen <=> (S)-2,3,4,5-Tetrahydropyridine-2-carboxylate + Hydrogen peroxide (R02204, EC 1.5.3.7). Catalysed by sarcosine oxidase / L-pipecolate oxidase: PIPOX (100079754).
* Protein lysine => Procollagen 5-hydroxy-L-lysine. Protein lysine + 2-Oxoglutarate + Oxygen <=> Procollagen 5-hydroxy-L-lysine + Succinate + CO2 (R03376, EC 1.14.11.4). Catalysed by procollagen-lysine,2-oxoglutarate 5-dioxygenase 1: PLOD1 (100076869); procollagen-lysine,2-oxoglutarate 5-dioxygenase 2: PLOD2 (100074679); lysyl hydroxylase/galactosyltransferase/glucosyltransferase: PLOD3 (100086224).
* Procollagen 5-hydroxy-L-lysine => 5-(D-Galactosyloxy)-L-lysine-procollagen. UDP-alpha-D-galactose + Procollagen 5-hydroxy-L-lysine <=> UDP + 5-(D-Galactosyloxy)-L-lysine-procollagen (R03380, EC 2.4.1.50). Catalysed by collagen beta-1,O-galactosyltransferase: COLGALT2 (100085874), COLGALT1 (103171451); lysyl hydroxylase/galactosyltransferase/glucosyltransferase: PLOD3.
* L-Hydroxylysine => 5-Phosphooxy-L-lysine. GTP + L-Hydroxylysine <=> GDP + 5-Phosphooxy-L-lysine (R03378, EC 2.7.1.81). Catalysed by hydroxylysine kinase: HYKK (100082548).
* 5-Phosphooxy-L-lysine => L-2-Aminoadipate 6-semialdehyde. 5-Phosphooxy-L-lysine + H2O <=> L-2-Aminoadipate 6-semialdehyde + Ammonia + Orthophosphate (R10270, EC 4.2.3.134). Catalysed by 5-phosphonooxy-L-lysine phospho-lyase: PHYKPL (100088790).
* Protein lysine => Protein N6-methyl-L-lysine. Protein lysine + S-Adenosyl-L-methionine <=> Protein N6-methyl-L-lysine + S-Adenosyl-L-homocysteine (R03875, EC 2.1.1.354, 2.1.1.355, 2.1.1.356, 2.1.1.357, 2.1.1.359, 2.1.1.360, 2.1.1.361, 2.1.1.364, 2.1.1.367, 2.1.1.370, 2.1.1.371, 2.1.1.60). Catalysed by [histone H3]-lysine9 N-methyltransferase (ecotropic virus integration site 1 protein): MECOM (100084365); [histone H3]-lysine4 N-trimethyltransferase ASH1L: ASH1L (103168045); [histone H3]-lysine4 N-trimethyltransferase MLL1: KMT2A (100086068); [histone H3]-lysine4 N-trimethyltransferase MLL3: KMT2C (100074286); [histone H3]-lysine4 N-trimethyltransferase MLL5: KMT2E (100077208); [histone H3]-lysine9 N-trimethyltransferase SUV39H: SUV39H1 (100084051), SUV39H2 (100085175); [histone H3]-lysine9 N-trimethyltransferase EHMT: EHMT1 (100078328), EHMT2 (100082943); [histone H3]-lysine4 N-trimethyltransferase SETD1: SETD1B (100074411), SETD1A (100090957); [histone H3]-lysine36 N-trimethyltransferase: SETD2 (114816148); [histone H3]-lysine36 N-dimethyltransferase NSD2: NSD2 (100086259); [histone H3]-lysine4 N-dimethyltransferase / [histone H3]-lysine27 N-dimethyltransferase: NSD3 (100074284); [histone H3]-lysine4/36 N-trimethyltransferase SMYD: SMYD1 (100078649), SMYD2 (100079176), SMYD3 (100082753); [histone H3]-lysine79 N-trimethyltransferase: DOT1L (100088528); [histone H4]-lysine20 N-methyltransferase SETD8: KMT5A (100075898); [histone H3]-lysine27 N-trimethyltransferase EZH2: EZH2 (100073485); [histone H3]-lysine4 N-methyltransferase: SETD7 (100081674); [histone H3]-lysine9 N-trimethyltransferase PRDM2: PRDM2 (100681503); [histone H3]-lysine36 N-dimethyltransferase SETMAR: 100075708; [histone H3]-lysine4 N-trimethyltransferase MLL4: KMT2B (103165316); [histone H3]-lysine36 N-dimethyltransferase NSD1: NSD1 (100085446); [histone H3]-lysine27 N-trimethyltransferase EZH1: EZH1 (100082851); [histone H3]-lysine9 N-trimethyltransferase SETDB2: SETDB2 (100083315); calmodulin-lysine N-methyltransferase: CAMKMT (103166630); [histone H4]-lysine20 N-methyltransferase PRDM6: PRDM6 (114808134); [histone H3]-lysine4 N-trimethyltransferase PRDM7/9: 100075773, 114807912; [histone H3]-lysine9 N-methyltransferase: PRDM16 (100681161).
* Protein N6-methyl-L-lysine => Protein N6,N6-dimethyl-L-lysine. S-Adenosyl-L-methionine + Protein N6-methyl-L-lysine <=> S-Adenosyl-L-homocysteine + Protein N6,N6-dimethyl-L-lysine (R04866, EC 2.1.1.354, 2.1.1.355, 2.1.1.356, 2.1.1.357, 2.1.1.359, 2.1.1.360, 2.1.1.362, 2.1.1.370, 2.1.1.371, 2.1.1.60). Catalysed by [histone H3]-lysine4 N-trimethyltransferase ASH1L: ASH1L; [histone H3]-lysine4 N-trimethyltransferase MLL1: KMT2A; [histone H3]-lysine4 N-trimethyltransferase MLL3: KMT2C; [histone H3]-lysine4 N-trimethyltransferase MLL5: KMT2E; [histone H3]-lysine9 N-trimethyltransferase SUV39H: SUV39H1, SUV39H2; [histone H3]-lysine9 N-trimethyltransferase EHMT: EHMT1, EHMT2; [histone H3]-lysine4 N-trimethyltransferase SETD1: SETD1B, SETD1A; [histone H3]-lysine36 N-trimethyltransferase: SETD2; [histone H3]-lysine36 N-dimethyltransferase NSD2: NSD2; [histone H3]-lysine4 N-dimethyltransferase / [histone H3]-lysine27 N-dimethyltransferase: NSD3; [histone H3]-lysine4/36 N-trimethyltransferase SMYD: SMYD1, SMYD2, SMYD3; [histone H3]-lysine79 N-trimethyltransferase: DOT1L; [histone H4]-N-methyl-L-lysine20 N-methyltransferase: KMT5B (100088070), KMT5C (114814778); [histone H3]-lysine27 N-trimethyltransferase EZH2: EZH2; [histone H3]-lysine9 N-trimethyltransferase PRDM2: PRDM2; [histone H3]-lysine36 N-dimethyltransferase SETMAR: 100075708; [histone H3]-lysine4 N-trimethyltransferase MLL4: KMT2B; [histone H3]-lysine36 N-dimethyltransferase NSD1: NSD1; [histone H3]-lysine27 N-trimethyltransferase EZH1: EZH1; [histone H3]-lysine9 N-trimethyltransferase SETDB2: SETDB2; calmodulin-lysine N-methyltransferase: CAMKMT; [histone H3]-lysine4 N-trimethyltransferase PRDM7/9: 100075773, 114807912.
* Protein N6,N6-dimethyl-L-lysine => Protein N6,N6,N6-trimethyl-L-lysine. S-Adenosyl-L-methionine + Protein N6,N6-dimethyl-L-lysine <=> S-Adenosyl-L-homocysteine + Protein N6,N6,N6-trimethyl-L-lysine (R04867, EC 2.1.1.354, 2.1.1.355, 2.1.1.356, 2.1.1.359, 2.1.1.360, 2.1.1.366, 2.1.1.60). Catalysed by [histone H3]-lysine4 N-trimethyltransferase ASH1L: ASH1L; [histone H3]-lysine4 N-trimethyltransferase MLL1: KMT2A; [histone H3]-lysine4 N-trimethyltransferase MLL3: KMT2C; [histone H3]-lysine4 N-trimethyltransferase MLL5: KMT2E; [histone H3]-lysine9 N-trimethyltransferase SUV39H: SUV39H1, SUV39H2; [histone H3]-lysine9 N-trimethyltransferase EHMT: EHMT1, EHMT2; [histone H3]-N6,N6-dimethyl-lysine9 N-methyltransferase: SETDB2, SETDB1 (100091318); [histone H3]-lysine4 N-trimethyltransferase SETD1: SETD1B, SETD1A; [histone H3]-lysine36 N-trimethyltransferase: SETD2; [histone H3]-lysine36 N-dimethyltransferase NSD2: NSD2; [histone H3]-lysine4 N-dimethyltransferase / [histone H3]-lysine27 N-dimethyltransferase: NSD3; [histone H3]-lysine4/36 N-trimethyltransferase SMYD: SMYD1, SMYD2, SMYD3; [histone H3]-lysine79 N-trimethyltransferase: DOT1L; [histone H3]-lysine27 N-trimethyltransferase EZH2: EZH2; [histone H3]-lysine9 N-trimethyltransferase PRDM2: PRDM2; [histone H3]-lysine4 N-trimethyltransferase MLL4: KMT2B; [histone H3]-lysine36 N-dimethyltransferase NSD1: NSD1; [histone H3]-lysine27 N-trimethyltransferase EZH1: EZH1; calmodulin-lysine N-methyltransferase: CAMKMT; [histone H3]-lysine4 N-trimethyltransferase PRDM7/9: 100075773, 114807912.
* N6,N6,N6-Trimethyl-L-lysine => (3S)-3-Hydroxy-N6,N6,N6-trimethyl-L-lysine. N6,N6,N6-Trimethyl-L-lysine + 2-Oxoglutarate + Oxygen <=> (3S)-3-Hydroxy-N6,N6,N6-trimethyl-L-lysine + Succinate + CO2 (R03451, EC 1.14.11.8). Catalysed by trimethyllysine dioxygenase: TMLHE (100084207).
* 4-Trimethylammoniobutanal => 4-Trimethylammoniobutanoate. 4-Trimethylammoniobutanal + NAD+ + H2O <=> 4-Trimethylammoniobutanoate + NADH + H+ (R03283, EC 1.2.1.3, 1.2.1.47). Catalysed by aldehyde dehydrogenase (NAD+): ALDH2 (100074904), ALDH3A2 (100076898), ALDH1B1 (100090227), ALDH16A1 (100090493); aldehyde dehydrogenase family 9 member A1: ALDH9A1 (100076925); aldehyde dehydrogenase family 7 member A1: ALDH7A1.
* 4-Trimethylammoniobutanoate => Carnitine. 4-Trimethylammoniobutanoate + 2-Oxoglutarate + Oxygen <=> Carnitine + Succinate + CO2 (R02397, EC 1.14.11.1). Catalysed by gamma-butyrobetaine dioxygenase: BBOX1 (100080259).

## Compounds on the reference map, across all species
Acetyl-CoA; 2-Oxoglutarate; Glycine; Succinate; L-Lysine; Thiamin diphosphate; Butanoyl-CoA; Acetoacetate; 2-Oxoadipate; Acetoacetyl-CoA; L-Pipecolate; 5-Aminopentanoate; N6-(L-1,3-Dicarboxypropyl)-L-lysine; (S)-2,3,4,5-Tetrahydropyridine-2-carboxylate; Carnitine; Glutarate; Glutaryl-CoA; D-Lysine; Crotonoyl-CoA; L-2-Aminoadipate; 5-Aminopentanamide; (R)-2-Hydroxyglutarate; (3S)-3,6-Diaminohexanoate; (S)-3-Hydroxybutanoyl-CoA; 4-Trimethylammoniobutanal; 4-Trimethylammoniobutanoate; (3S,5S)-3,5-Diaminohexanoate; Procollagen 5-hydroxy-L-lysine; (3S)-3-Hydroxy-N6,N6,N6-trimethyl-L-lysine; Cadaverine; Protein lysine; N6-Acetyl-L-lysine; 5-Acetamidopentanoate; (S)-2-Hydroxyglutarate; 6-Amino-2-oxohexanoate; 5-Oxopentanoate; 5-Phosphooxy-L-lysine; (S)-5-Amino-3-oxohexanoic acid; N6,N6,N6-Trimethyl-L-lysine; D-Lysopine; L-2-Aminoadipate 6-semialdehyde; Delta1-Piperideine-2-carboxylate; 5-(D-Galactosyloxy)-L-lysine-procollagen; (2R,5S)-2,5-Diaminohexanoate; L-3-Aminobutyryl-CoA; Protein N6-methyl-L-lysine; Protein N6,N6-dimethyl-L-lysine; Protein N6,N6,N6-trimethyl-L-lysine; 6-Acetamido-2-oxohexanoate; 2-Amino-5-oxohexanoate; [Dihydrolipoyllysine-residue succinyltransferase] S-glutaryldihydrolipoyllysine; 5-Aminopentanal; Enzyme N6-(lipoyl)lysine; Enzyme N6-(dihydrolipoyl)lysine; L-Hydroxylysine; 4-Carboxy-1-hydroxybutyryl-ThPP

The pathway described above: Lysine degradation - Ornithorhynchus anatinus (platypus)
KEGG pathway oaa00310
Class: Metabolism > Amino acid metabolism

## Modules complete in this genome
* Lysine degradation, lysine => saccharopine => acetoacetyl-CoA (M00032)

## Related pathways
* Citrate cycle (TCA cycle); Biotin metabolism
